Organism: Anisakis simplex. Proteins placed by automatic annotation (unreviewed entries).

Other members. Genes: ASIM_LOCUS16786 (A0A0M3K8T8)

Pathway: 5-phospho-alpha-D-ribose 1-diphosphate biosynthesis (metabolic intermediate biosynthesis) in Anisakis simplex.
